Organism: Mus musculus (translated from human by orthology)
Evidence: text mining, prediction, high-throughput screens or automatic expansion of pathway diagrams; not curated as such by hand

Text-mined or predicted regulation:
- Egf (Pro-epidermal growth factor) acts on [this gene product] [BEL-Large-Corpus; PMID 17081983]
- Mapk14 (Mitogen-activated protein kinase 14) acts on [this gene product] [NetworKIN; PMID 17570479]
- Prkdc (DNA-dependent protein kinase catalytic subunit) acts on [this gene product] [NetworKIN; PMID 17570479]
- Rps6ka3 (Ribosomal protein S6 kinase alpha-3) acts on [this gene product] [NetworKIN; PMID 17570479]
- Sgk1 (Serine/threonine-protein kinase Sgk1) acts on [this gene product] [NetworKIN; PMID 17570479]
- E2f4 (Transcription factor E2F4) regulates transcription of [this gene product] [HTRIdb, PAZAR, DoRothEA confidence D; PMID 17531812]
- Transcription factors without a cited paper, each regulates transcription of [this gene product]: Bach1, Glyr1, Sp4, Usf2 [ReMap, DoRothEA confidence D]; Brca1, Egr1, Gtf2b, Znf263 [ENCODE-proximal]; Cebpa, Ctcf, E2f1, Ets1, Hnf4a, Mitf [PAZAR, DoRothEA confidence D]
- Phosphorylation at Ser22 by Clk2 [PhosphoNetworks]; Prkaca [PhosphoNetworks]
- Phosphorylation at Ser188 by Rps6ka3 [KEA; PMID 17570479]; Prkaca [PhosphoNetworks]
- Phosphorylation at Ser195 by Prkaca [PhosphoNetworks]
- Phosphorylation at Ser206 by Egf [BEL-Large-Corpus; PMID 17081983]
- Phosphorylation at Ser208 by Prkdc [KEA; PMID 17570479]
- Phosphorylation at Ser234 by Clk2 [PhosphoNetworks]; Prkaca [PhosphoNetworks]
- Phosphorylation at Thr239 by Atm [REACH; PMID 35083279]
- Phosphorylation at Ser533 by Prkaca [PhosphoNetworks]
- Phosphorylation at Ser596 by Rps6ka3 [KEA; PMID 17570479]; Prkaca [PhosphoNetworks]
- Phosphorylation at Ser598 by Rps6ka3 [KEA; PMID 17570479]; Sgk1 [KEA; PMID 17570479]; Clk2 [PhosphoNetworks]; Prkaca [PhosphoNetworks]
- Phosphorylation at Ser604 by Mapk14 [KEA; PMID 17570479]
- Phosphorylation at Ser673 by Clk2 [PhosphoNetworks]

Target: Matr3
Identifier: Q8K310
Protein name: Matrin-3